A KEGG organism pathway
Organism: Cryobacterium sp. LW097 (Prokaryotes > Bacteria > Actinomycetota > Cryobacterium)
Genes are placed on KEGG's reference pathway by orthology. The organism may not use every step.

Reaction sequence 1:
(1) Ammonia => L-Glutamine. ATP + L-Glutamate + Ammonia <=> ADP + Orthophosphate + L-Glutamine (R00253, EC 6.3.1.2). Catalysed by glutamine synthetase: B7495_06715, glnA (B7495_08275), glnA (B7495_08285).
(2) L-Glutamine => Carbamoyl phosphate. 2 ATP + L-Glutamine + HCO3- + H2O <=> 2 ADP + Orthophosphate + L-Glutamate + Carbamoyl phosphate (R00575, EC 6.3.5.5). Catalysed by carbamoyl-phosphate synthase large subunit: carB (B7495_09035); carbamoyl-phosphate synthase small subunit: B7495_09040.
(3) Carbamoyl phosphate => L-Citrulline. Carbamoyl phosphate + L-Ornithine <=> Orthophosphate + L-Citrulline (R01398, EC 2.1.3.3). Catalysed by ornithine carbamoyltransferase: argF (B7495_05855).
(4) L-Citrulline => N-(L-Arginino)succinate. ATP + L-Citrulline + L-Aspartate <=> AMP + Diphosphate + N-(L-Arginino)succinate (R01954, EC 6.3.4.5). Catalysed by argininosuccinate synthase: B7495_05860.
(5) N-(L-Arginino)succinate => L-Arginine. N-(L-Arginino)succinate <=> Fumarate + L-Arginine (R01086, EC 4.3.2.1). Catalysed by argininosuccinate lyase: argH (B7495_05865).
(6) L-Arginine => CO2 + Ammonia. L-Arginine + 2 H2O <=> L-Ornithine + CO2 + 2 Ammonia (R13308, EC 3.5.3.27). Catalysed by arginine dihydrolase: B7495_00705.

Reaction sequence 2:
(1) L-Glutamate => N-Acetyl-L-glutamate. Acetyl-CoA + L-Glutamate <=> CoA + N-Acetyl-L-glutamate (R00259, EC 2.3.1.1). Catalysed by amino-acid N-acetyltransferase: B7495_15080; glutamate N-acetyltransferase / amino-acid N-acetyltransferase: B7495_05840.
(2) N-Acetyl-L-glutamate => N-Acetyl-L-glutamate 5-phosphate. ATP + N-Acetyl-L-glutamate <=> ADP + N-Acetyl-L-glutamate 5-phosphate (R02649, EC 2.7.2.8). Catalysed by acetylglutamate kinase: argB (B7495_05845).
(3) N-Acetyl-L-glutamate 5-phosphate => N-Acetyl-L-glutamate 5-semialdehyde. N-Acetyl-L-glutamate 5-semialdehyde + Orthophosphate + NADP+ <=> N-Acetyl-L-glutamate 5-phosphate + NADPH + H+ (R03443, EC 1.2.1.38). Catalysed by N-acetyl-gamma-glutamyl-phosphate reductase: B7495_05835.
(4) N-Acetyl-L-glutamate 5-semialdehyde => N-Acetylornithine. N-Acetylornithine + 2-Oxoglutarate <=> N-Acetyl-L-glutamate 5-semialdehyde + L-Glutamate (R02283, EC 2.6.1.11). Catalysed by acetylornithine/N-succinyldiaminopimelate aminotransferase: B7495_05850.
(5) N-Acetylornithine <=> L-Ornithine. N-Acetylornithine + L-Glutamate <=> L-Ornithine + N-Acetyl-L-glutamate (R02282, EC 2.3.1.35). Catalysed by glutamate N-acetyltransferase / amino-acid N-acetyltransferase: B7495_05840.

Further reactions:
* L-Arginine => L-Ornithine + Urea. L-Arginine + H2O <=> L-Ornithine + Urea (R00551, EC 3.5.3.1). Catalysed by arginase: B7495_03630.
* L-Glutamate <=> Ammonia. L-Glutamate + NADP+ + H2O <=> 2-Oxoglutarate + Ammonia + NADPH + H+ (R00248, EC 1.4.1.4). Catalysed by glutamate dehydrogenase (NADP+): B7495_00440.
* L-Glutamine => Ammonia. L-Glutamine + H2O <=> L-Glutamate + Ammonia (R00256, EC 3.5.1.2, 6.3.5.5). Catalysed by glutaminase: glsA (B7495_00905); carbamoyl-phosphate synthase large subunit: carB; carbamoyl-phosphate synthase small subunit: B7495_09040; phosphoribosylformylglycinamidine synthase subunit PurQ / glutaminase: B7495_15590.
* 2-Oxoglutarate => L-Glutamate. L-Aspartate + 2-Oxoglutarate <=> Oxaloacetate + L-Glutamate (R00355, EC 2.6.1.1). Catalysed by aspartate aminotransferase: B7495_01425.

Name of this pathway: Arginine biosynthesis - Cryobacterium sp. LW097
KEGG pathway cry00220
Class: Metabolism > Amino acid metabolism

Modules complete in this genome:
* Ornithine biosynthesis, glutamate => ornithine (M00028)
* Arginine biosynthesis, ornithine => arginine (M00844)
* Ornithine-ammonia cycle (M00978)
